Threonine biosynthesis in Desulfurivibrio alkaliphilus AHT 2

Genome GCF_000092205.1 (Thermodesulfobacteriota); 2 of 3 orthologous groups present.

- SrkA, Homoserine kinase (COG2334; EC 2.7.1.39): DAAHT2_RS01135 (WP_013162461.1, 375 aa)
  L-homoserine + ATP = O-phospho-L-homoserine + ADP + H(+)
- ThrC, Threonine synthase (COG0498; EC 4.2.3.1): DAAHT2_RS03285 (WP_013162879.1, 463 aa)
  O-phospho-L-homoserine + H2O = L-threonine + phosphate
Not found in this genome: ThrB (COG0083)
